# Novobiocin biosynthesis - Devosia ginsengisoli
KEGG pathway dea00401
Organism: Devosia ginsengisoli (Prokaryotes > Bacteria > Alphaproteobacteria > Devosia)
Projected from a reference pathway through KEGG orthologs, so not all of it need apply to this organism.
Class: Metabolism > Biosynthesis of other secondary metabolites

Reactions:
  L-Tyrosine <=> 3-(4-Hydroxyphenyl)pyruvate. L-Tyrosine + 2-Oxoglutarate <=> 3-(4-Hydroxyphenyl)pyruvate + L-Glutamate (R00734, EC 2.6.1.1, 2.6.1.9). Catalysed by aspartate aminotransferase: FPZ08_09320; histidinol-phosphate aminotransferase: FPZ08_08780, FPZ08_14120.
  Prephenate => 3-(4-Hydroxyphenyl)pyruvate. Prephenate + NAD+ <=> 3-(4-Hydroxyphenyl)pyruvate + CO2 + NADH + H+ (R01728, EC 1.3.1.12). Catalysed by cyclohexadieny/prephenate dehydrogenase: FPZ08_14125.
